evm.TU.supercontig_90.52 targets
Carica papaya, PlantRegMap

Method: promoter scan with the factor's binding motif, no further support

Genes with the motif in their promoter (508):
evm.TU.supercontig_142.57, evm.TU.supercontig_30.7, evm.TU.supercontig_12.198, evm.TU.supercontig_16.37, evm.TU.supercontig_6.50, evm.TU.supercontig_84.97, evm.TU.supercontig_15.107, evm.TU.supercontig_44.34, evm.TU.supercontig_26.22, evm.TU.supercontig_59.14, evm.TU.supercontig_146.9, evm.TU.supercontig_8.174, evm.TU.supercontig_1479.1, evm.TU.contig_37041, evm.TU.supercontig_80.83, evm.TU.supercontig_309.5, evm.TU.contig_45157, evm.TU.supercontig_6.270, evm.TU.supercontig_6.269, evm.TU.supercontig_34.98, evm.TU.supercontig_7.5, evm.TU.supercontig_16.69, evm.TU.supercontig_71.33, evm.TU.supercontig_3.355, evm.TU.supercontig_18.23,
evm.TU.contig_42760, evm.TU.supercontig_12.5, evm.TU.supercontig_99.12, evm.TU.supercontig_229.16, evm.TU.supercontig_9.321, evm.TU.supercontig_18.250, evm.TU.supercontig_19.43, evm.TU.supercontig_64.8, evm.TU.supercontig_1552.1, evm.TU.supercontig_21.55, evm.TU.supercontig_12.94, evm.TU.supercontig_43.77, evm.TU.supercontig_157.32, evm.TU.supercontig_3.113, evm.TU.supercontig_138.2, evm.TU.supercontig_171.11, evm.TU.supercontig_6.66, evm.TU.supercontig_157.45, evm.TU.supercontig_3.490, evm.TU.supercontig_76.9, evm.TU.supercontig_178.14, evm.TU.supercontig_1.189, evm.TU.supercontig_29.107, evm.TU.supercontig_2.421, evm.TU.contig_46378,
evm.TU.supercontig_3.114, evm.TU.supercontig_22.62, evm.TU.supercontig_115.42, evm.TU.contig_26338, evm.TU.supercontig_2.321, evm.TU.supercontig_112.57, evm.TU.supercontig_62.134, evm.TU.supercontig_116.14, evm.TU.supercontig_166.40, evm.TU.supercontig_142.7, evm.TU.supercontig_686.3, evm.TU.supercontig_129.8, evm.TU.supercontig_53.106, evm.TU.supercontig_6.289, evm.TU.supercontig_60.62, evm.TU.supercontig_59.106, evm.TU.supercontig_1950.1, evm.TU.supercontig_6.218, evm.TU.supercontig_6.278, evm.TU.supercontig_88.23, evm.TU.supercontig_117.36, evm.TU.supercontig_202.2, evm.TU.supercontig_3060.1, evm.TU.supercontig_81.156, evm.TU.contig_32123,
evm.TU.supercontig_47.77, evm.TU.supercontig_195.7, evm.TU.supercontig_70.68, evm.TU.supercontig_19.174, evm.TU.supercontig_139.20, evm.TU.supercontig_9.150, evm.TU.supercontig_3.304, evm.TU.contig_42729, evm.TU.supercontig_32.35, evm.TU.supercontig_363.2, evm.TU.supercontig_50.51, evm.TU.supercontig_49.132, evm.TU.supercontig_1.196, evm.TU.supercontig_59.9, evm.TU.supercontig_189.4, evm.TU.supercontig_234.5, evm.TU.contig_31100, evm.TU.supercontig_7.27, evm.TU.supercontig_66.69, evm.TU.supercontig_81.52, evm.TU.supercontig_977.3, evm.TU.supercontig_201.8, evm.TU.supercontig_3.43, evm.TU.supercontig_115.20, evm.TU.supercontig_48.220,
evm.TU.supercontig_39.56, evm.TU.supercontig_19.77, evm.TU.supercontig_26.299, evm.TU.supercontig_409.1, evm.TU.supercontig_43.153, evm.TU.supercontig_21.172, evm.TU.supercontig_23.9, evm.TU.supercontig_9.3, evm.TU.supercontig_14.193, evm.TU.supercontig_18.184, evm.TU.supercontig_24.32, evm.TU.supercontig_373.11, evm.TU.contig_37181, evm.TU.supercontig_2.425, evm.TU.supercontig_123.39, evm.TU.supercontig_1004.1, evm.TU.supercontig_39.78, evm.TU.contig_33382, evm.TU.supercontig_98.22, evm.TU.supercontig_94.10, evm.TU.supercontig_2.224, evm.TU.supercontig_19.250, evm.TU.supercontig_25.189, evm.TU.supercontig_125.22, evm.TU.supercontig_11.127,
evm.TU.supercontig_545.2, evm.TU.supercontig_9.169, evm.TU.supercontig_140.44, evm.TU.supercontig_84.55, evm.TU.contig_36445, evm.TU.supercontig_81.17, evm.TU.supercontig_13.19, evm.TU.supercontig_6.44, evm.TU.contig_39806, evm.TU.supercontig_54.17, evm.TU.supercontig_112.83, evm.TU.supercontig_858.4, evm.TU.supercontig_86.13, evm.TU.supercontig_9.13, evm.TU.supercontig_19.197, evm.TU.supercontig_42.96, evm.TU.supercontig_34.33, evm.TU.supercontig_2.162, evm.TU.supercontig_13.198, evm.TU.supercontig_5007.2, gevm.TU.contig_33004.2, evm.TU.supercontig_711.2, evm.TU.supercontig_101.30, evm.TU.contig_32646, evm.TU.supercontig_142.35,
evm.TU.supercontig_86.27, evm.TU.supercontig_64.122, evm.TU.supercontig_34.56, evm.TU.supercontig_1610.1, evm.TU.supercontig_33.117, evm.TU.supercontig_684.1, evm.TU.supercontig_80.110, evm.TU.supercontig_97.52, evm.TU.supercontig_10.73, evm.TU.supercontig_63.29, evm.TU.supercontig_194.13, evm.TU.supercontig_9.211, evm.TU.supercontig_48.13, evm.TU.supercontig_209.30, evm.TU.supercontig_52.12, evm.TU.supercontig_21.121, evm.TU.supercontig_31.104, evm.TU.supercontig_80.95, evm.TU.supercontig_119.4, evm.TU.supercontig_2166.1, evm.TU.supercontig_2817.1, evm.TU.supercontig_57.62, evm.TU.supercontig_65.142, evm.TU.supercontig_84.30, evm.TU.supercontig_51.95,
gevm.TU.contig_31684.2, evm.TU.supercontig_13.291, evm.TU.supercontig_18.26, evm.TU.contig_48013, evm.TU.supercontig_43.46, evm.TU.supercontig_132.38, evm.TU.supercontig_258.2, evm.TU.supercontig_7.227, evm.TU.supercontig_53.24, evm.TU.contig_32339, evm.TU.contig_45109, gevm.TU.contig_28699.1, evm.TU.supercontig_131.36, evm.TU.supercontig_18.94, evm.TU.supercontig_27.141, evm.TU.contig_31191, evm.TU.supercontig_176.17, gevm.TU.contig_28192.1, evm.TU.supercontig_90.42, evm.TU.supercontig_97.31, evm.TU.supercontig_142.20, evm.TU.supercontig_14.214, evm.TU.supercontig_43.72, evm.TU.supercontig_153.10, evm.TU.supercontig_128.61,
evm.TU.supercontig_3.20, evm.TU.supercontig_7.154, evm.TU.contig_32742, evm.TU.supercontig_48.167, evm.TU.supercontig_42.168, evm.TU.supercontig_148.16, evm.TU.supercontig_148.27, evm.TU.supercontig_53.127, evm.TU.supercontig_6.385, evm.TU.supercontig_1.233, evm.TU.supercontig_30.45, evm.TU.supercontig_16.147, evm.TU.supercontig_3.323, evm.TU.supercontig_353.2, evm.TU.contig_36103, evm.TU.contig_47126, evm.TU.supercontig_1954.1, evm.TU.supercontig_14.184, evm.TU.supercontig_62.109, gevm.TU.contig_31884.2, evm.TU.supercontig_137.5, evm.TU.supercontig_700.4, evm.TU.supercontig_736.3, evm.TU.contig_35313, gevm.TU.contig_34774.2,
evm.TU.supercontig_30.73, evm.TU.supercontig_932.2, evm.TU.supercontig_61.4, evm.TU.supercontig_109.34, evm.TU.supercontig_211.36, evm.TU.supercontig_3890.1, evm.TU.supercontig_99.35, gevm.TU.contig_31610.1, evm.TU.supercontig_235.20, evm.TU.supercontig_85.78, gevm.TU.contig_29923.4, evm.TU.supercontig_171.2, evm.TU.supercontig_64.168, evm.TU.supercontig_5.128, evm.TU.contig_39738, evm.TU.supercontig_63.15, evm.TU.supercontig_70.69, evm.TU.supercontig_17.164, evm.TU.supercontig_104.6, evm.TU.supercontig_116.27, evm.TU.supercontig_75.85, evm.TU.supercontig_42.163, evm.TU.supercontig_139.53, gevm.TU.contig_33129.1, evm.TU.supercontig_2226.1,
evm.TU.supercontig_12.249, evm.TU.supercontig_90.32, evm.TU.supercontig_17.113, evm.TU.supercontig_1110.1, evm.TU.supercontig_26.31, evm.TU.supercontig_69.51, evm.TU.supercontig_58.14, evm.TU.supercontig_19.121, evm.TU.supercontig_17.166, evm.TU.supercontig_48.12, evm.TU.supercontig_2.433, evm.TU.supercontig_211.16, evm.TU.supercontig_25.120, evm.TU.supercontig_33.171, evm.TU.supercontig_1376.1, evm.TU.supercontig_42.119, evm.TU.supercontig_34.57, evm.TU.supercontig_52.31, evm.TU.supercontig_40.32, evm.TU.supercontig_5.8, evm.TU.supercontig_223.21, evm.TU.supercontig_1123.2, evm.TU.supercontig_8.94, evm.TU.supercontig_736.1, evm.TU.supercontig_1.40,
evm.TU.supercontig_38.74, evm.TU.supercontig_152.53, evm.TU.contig_35504, evm.TU.supercontig_183.30, evm.TU.supercontig_171.12, evm.TU.supercontig_148.9, evm.TU.supercontig_19.135, evm.TU.supercontig_128.70, evm.TU.supercontig_38.19, evm.TU.supercontig_996.2, evm.TU.supercontig_10.149, evm.TU.supercontig_29.70, evm.TU.supercontig_152.35, evm.TU.supercontig_2.31, evm.TU.supercontig_128.34, evm.TU.supercontig_16.47, evm.TU.supercontig_104.36, evm.TU.supercontig_123.33, evm.TU.contig_41011, evm.TU.supercontig_182.3, evm.TU.supercontig_150.42, evm.TU.supercontig_9.319, evm.TU.supercontig_128.60, evm.TU.supercontig_53.25, evm.TU.supercontig_69.2,
evm.TU.supercontig_126.49, evm.TU.supercontig_57.18, evm.TU.supercontig_547.1, evm.TU.supercontig_81.142, evm.TU.supercontig_55.133, evm.TU.supercontig_51.18, evm.TU.supercontig_116.87, evm.TU.supercontig_95.10, evm.TU.supercontig_59.27, evm.TU.supercontig_136.82, evm.TU.supercontig_36.72, evm.TU.supercontig_9.339, evm.TU.supercontig_52.111, evm.TU.supercontig_60.10, evm.TU.supercontig_373.2, evm.TU.supercontig_27.190, evm.TU.supercontig_2.65, evm.TU.supercontig_85.88, evm.TU.supercontig_63.44, evm.TU.supercontig_211.22, evm.TU.supercontig_24.47, evm.TU.supercontig_29.69, evm.TU.supercontig_84.3, evm.TU.supercontig_26.126, evm.TU.supercontig_1500.2,
evm.TU.supercontig_10.252, evm.TU.supercontig_155.13, evm.TU.supercontig_86.4, evm.TU.supercontig_104.37, evm.TU.contig_33086, evm.TU.supercontig_1.30, evm.TU.supercontig_50.138, evm.TU.supercontig_12.243, evm.TU.supercontig_32.34, evm.TU.supercontig_104.30, evm.TU.supercontig_31.105, evm.TU.supercontig_50.114, evm.TU.supercontig_14.253, evm.TU.supercontig_87.115, evm.TU.supercontig_33.137, evm.TU.supercontig_11.7, evm.TU.supercontig_397.2, evm.TU.supercontig_11.119, evm.TU.supercontig_52.13, evm.TU.supercontig_386.2, evm.TU.supercontig_167.22, evm.TU.contig_43583, evm.TU.supercontig_46.121, evm.TU.contig_33972, evm.TU.supercontig_52.37,
evm.TU.supercontig_36.18, evm.TU.supercontig_151.42, evm.TU.supercontig_190.13, evm.TU.supercontig_75.58, evm.TU.contig_33425, evm.TU.supercontig_26.174, evm.TU.supercontig_15.126, evm.TU.supercontig_75.91, evm.TU.supercontig_79.14, evm.TU.supercontig_8968.1, evm.TU.supercontig_33.164, evm.TU.supercontig_6.106, evm.TU.supercontig_83.73, evm.TU.supercontig_1551.1, evm.TU.supercontig_264.6, evm.TU.supercontig_145.12, evm.TU.contig_47404, evm.TU.supercontig_8.275, evm.TU.supercontig_77.103, evm.TU.supercontig_71.32, evm.TU.supercontig_195.28, evm.TU.supercontig_14.142, evm.TU.supercontig_26.250, evm.TU.supercontig_36.120, evm.TU.supercontig_44.84,
evm.TU.contig_35497, evm.TU.supercontig_48.213, evm.TU.supercontig_28.81, evm.TU.supercontig_1074.1, evm.TU.supercontig_8.102, evm.TU.supercontig_47.61, evm.TU.supercontig_75.20, evm.TU.supercontig_19.269, evm.TU.contig_41824, evm.TU.contig_42629, evm.TU.supercontig_220.10, evm.TU.supercontig_711.1, evm.TU.supercontig_174.6, evm.TU.supercontig_20.128, gevm.TU.contig_28309.2, evm.TU.supercontig_173.43, gevm.TU.contig_30106.1, evm.TU.supercontig_953.5, evm.TU.supercontig_37.47, evm.TU.supercontig_1848.1, evm.TU.supercontig_11.16, evm.TU.contig_36670, evm.TU.supercontig_107.52, evm.TU.supercontig_376.4, evm.TU.supercontig_2.223,
evm.TU.supercontig_31.89, evm.TU.contig_37750, evm.TU.supercontig_70.36, evm.TU.supercontig_71.8, evm.TU.supercontig_18.18, evm.TU.supercontig_88.30, evm.TU.supercontig_513.5, evm.TU.contig_26180, evm.TU.supercontig_119.25, evm.TU.supercontig_1026.1, evm.TU.supercontig_56.34, evm.TU.supercontig_61.55, evm.TU.supercontig_86.41, evm.TU.supercontig_79.15, evm.TU.contig_33460, evm.TU.supercontig_50.41, evm.TU.supercontig_223.6, gevm.TU.contig_31069.1, evm.TU.supercontig_29.114, evm.TU.supercontig_128.19, evm.TU.supercontig_36.141, evm.TU.supercontig_106.57, evm.TU.supercontig_67.23, evm.TU.supercontig_675.1, evm.TU.supercontig_8.29,
evm.TU.supercontig_21.26, evm.TU.supercontig_1141.1, evm.TU.supercontig_284.7, evm.TU.supercontig_127.33, evm.TU.supercontig_589.4, evm.TU.supercontig_95.40, evm.TU.supercontig_37.110, evm.TU.supercontig_2.1, evm.TU.supercontig_139.56, evm.TU.supercontig_24.75, evm.TU.supercontig_2.291, evm.TU.supercontig_70.66, evm.TU.supercontig_196.10, evm.TU.supercontig_85.79, evm.TU.supercontig_51.23, evm.TU.supercontig_3486.1, evm.TU.supercontig_2.169, evm.TU.supercontig_91.51, evm.TU.supercontig_158.5, evm.TU.supercontig_53.99, evm.TU.supercontig_8.28, evm.TU.supercontig_23.131, evm.TU.supercontig_103.8, evm.TU.supercontig_98.3, evm.TU.supercontig_222.18,
evm.TU.supercontig_150.47, evm.TU.supercontig_148.26, evm.TU.supercontig_12.248, evm.TU.supercontig_117.55, evm.TU.supercontig_332.6, evm.TU.contig_42382, evm.TU.supercontig_10.25, evm.TU.supercontig_24.95, evm.TU.supercontig_23.137, evm.TU.supercontig_4.14, evm.TU.supercontig_87.111, evm.TU.supercontig_17.29, evm.TU.supercontig_173.49, evm.TU.supercontig_107.53, evm.TU.contig_46358, evm.TU.supercontig_36.190, evm.TU.supercontig_12.245, evm.TU.supercontig_3.2, evm.TU.supercontig_8.320, evm.TU.supercontig_87.114, evm.TU.contig_40876, evm.TU.supercontig_7.209, evm.TU.contig_46017, evm.TU.supercontig_19.249, evm.TU.supercontig_85.73,
evm.TU.supercontig_64.39, evm.TU.supercontig_37.129, evm.TU.supercontig_5.242, evm.TU.supercontig_14.204, evm.TU.supercontig_84.53, evm.TU.supercontig_9.320, evm.TU.supercontig_142.52, evm.TU.supercontig_30.40, evm.TU.contig_45989, evm.TU.supercontig_31.56, evm.TU.supercontig_2283.1, evm.TU.supercontig_25.73, evm.TU.supercontig_152.30, evm.TU.supercontig_23.95, evm.TU.supercontig_60.11, evm.TU.supercontig_65.6, evm.TU.supercontig_155.7, evm.TU.supercontig_53.105, evm.TU.supercontig_3.324, evm.TU.supercontig_85.56, evm.TU.supercontig_937.1, evm.TU.supercontig_40.104, evm.TU.supercontig_89.32, evm.TU.supercontig_284.10, evm.TU.contig_32310,
evm.TU.supercontig_86.58, evm.TU.supercontig_123.16, evm.TU.supercontig_18.254, evm.TU.supercontig_97.48, evm.TU.supercontig_129.6, evm.TU.supercontig_13.145, evm.TU.supercontig_776.1, evm.TU.supercontig_200.10
